Pathway: Sesquiterpenoid and triterpenoid biosynthesis - Methylobacterium terrae
KEGG pathway mtea00909
Organism: Methylobacterium terrae (Prokaryotes > Bacteria > Alphaproteobacteria > Methylobacterium)
Genes are placed on KEGG's reference pathway by orthology. The organism may not use every step.
Class: Metabolism > Metabolism of terpenoids and polyketides

Reactions
* Squalene <=> Diploptene (R07322, EC 5.4.99.17). Catalysed by squalene-hopene/tetraprenyl-beta-curcumene cyclase: shc (DK419_24980).
* Squalene => Diplopterol. Squalene + H2O <=> Diplopterol (R07323, EC 4.2.1.129). Catalysed by squalene-hopene/tetraprenyl-beta-curcumene cyclase: shc.
